A KEGG organism pathway
Organism: Parelusimicrobium proximum (Prokaryotes > Bacteria > Elusimicrobiota > Parelusimicrobium)
Genes are placed on KEGG's reference pathway by orthology. The organism may not use every step.
Only part of this genome's gene assignments is listed here.

Reactions
* O-Phospho-4-hydroxy-L-threonine => 4-Hydroxy-L-threonine. O-Phospho-4-hydroxy-L-threonine + H2O <=> 4-Hydroxy-L-threonine + Orthophosphate (R05086, EC 4.2.3.1). Catalysed by threonine synthase: Dip518_000773.

The pathway described above: Vitamin B6 metabolism - Parelusimicrobium proximum
KEGG pathway pprx00750
Class: Metabolism > Metabolism of cofactors and vitamins
